Organism: Malus domestica
Source: MapMan bin assignment (PLAZA 5.0)

Genes assigned to this bin (2):
- MD12G1052800
- MD14G1051200

MapMan bin: Lipid metabolism > sphingolipid biosynthesis > sphingoid long-chain base phosphate phosphatase
Identifier: 5.4.9
Parent bin: Lipid metabolism > sphingolipid biosynthesis
